A KEGG organism pathway
Organism: Deinococcus radiodurans (Prokaryotes > Bacteria > Deinococcota > Deinococcus)
Genes are placed on KEGG's reference pathway by orthology. The organism may not use every step.

## Reactions
* L-Alanine <=> D-Alanine (R00401, EC 5.1.1.1). Catalysed by alanine racemase: DR_1086.
* D-Alanine => D-Alanyl-D-alanine. ATP + 2 D-Alanine <=> ADP + Orthophosphate + D-Alanyl-D-alanine (R01150, EC 6.3.2.4). Catalysed by D-alanine-D-alanine ligase: ddl (DR_0362).
* D-Glutamine => D-Glutamate. D-Glutamine + H2O <=> D-Glutamate + Ammonia (R01579, EC 3.5.1.2). Catalysed by phosphoribosylformylglycinamidine synthase subunit PurQ / glutaminase: DR_0223.
* D-Glutamate => UDP-N-acetylmuramoyl-L-alanyl-D-glutamate. ATP + UDP-N-acetylmuramoyl-L-alanine + D-Glutamate <=> ADP + Orthophosphate + UDP-N-acetylmuramoyl-L-alanyl-D-glutamate (R02783, EC 6.3.2.9). Catalysed by UDP-N-acetylmuramoylalanine--D-glutamate ligase: DR_2496.
* L-Glutamate <=> D-Glutamate (R00260, EC 5.1.1.3). Catalysed by glutamate racemase: DR_1586.
* meso-2,6-Diaminoheptanedioate => L-Lysine. meso-2,6-Diaminoheptanedioate <=> L-Lysine + CO2 (R00451, EC 4.1.1.20). Catalysed by diaminopimelate decarboxylase: DR_1758.

## Compounds on the reference map, across all species
Pyruvate; L-Glutamate; 2-Oxoglutarate; Oxaloacetate; Glycine; L-Alanine; L-Lysine; L-Aspartate; L-Arginine; L-Glutamine; L-Serine; L-Methionine; L-Ornithine; L-Phenylalanine; Acetaldehyde; L-Cysteine; D-Alanine; Putrescine; L-Histidine; L-Proline; Phenylpyruvate; L-Threonine; D-Glutamate; D-Aspartate; 5-Aminopentanoate; 2,5-Dioxopentanoate; D-Ornithine; N-Acetyl-L-glutamate; LL-2,6-Diaminoheptanedioate; meso-2,6-Diaminoheptanedioate; UDP-N-acetylmuramoyl-L-alanyl-D-glutamate; D-Lysine; D-Serine; D-Proline; D-Arginine; D-Cysteine; D-Glutamine; D-Threonine; D-Methionine; D-Alanyl-D-alanine; 5-Amino-2-oxopentanoic acid; Hydroxyproline; 4-Methylthio-2-oxobutanoic acid; Bacitracin; Cadaverine; D-Lombricine; 5-Oxo-D-proline; D-Phenylalanine; N-Phospho-D-lombricine; 6-Amino-2-oxohexanoate; 2-Amino-4-oxopentanoic acid; cis-4-Hydroxy-D-proline; 1-Pyrroline-2-carboxylate; 5-Guanidino-2-oxopentanoate; 5-D-Glutamyl-D-glutamyl-peptide; (2R,4S)-2,4-Diaminopentanoate; O-D-Alanyl-poly(ribitol phosphate); 1-Pyrroline-4-hydroxy-2-carboxylate; D-Alanyl-alanyl-poly(glycerolphosphate); (2R,5S)-2,5-Diaminohexanoate; N-Acetyl-D-phenylalanine; 2-Amino-5-oxohexanoate; Linatine; 2-Oxo-4-hydroxy-5-aminovalerate; Pyrrole-2-carboxylate; D-Histidine; Staphylopine; (2S)-2-Amino-4-{[(1R)-1-carboxy-2-(1H-imidazol-4-yl)ethyl]amino}butanoate; N-Acetyl-D-glutamate

Name of this pathway: D-Amino acid metabolism - Deinococcus radiodurans
KEGG pathway dra00470
Class: Metabolism > Metabolism of other amino acids

## Related pathways
* Glycolysis / Gluconeogenesis; Citrate cycle (TCA cycle); Alanine, aspartate and glutamate metabolism; Glycine, serine and threonine metabolism; Cysteine and methionine metabolism; Lysine biosynthesis; Lysine degradation; Arginine and proline metabolism; Histidine metabolism; Phenylalanine metabolism; Peptidoglycan biosynthesis; Pyruvate metabolism
